Organism: Solitalea longa. Proteins placed by automatic annotation (unreviewed entries).

Member: acyl phosphate:glycerol-3-phosphate acyltransferase (EC 2.3.1.275). Genes: plsY (C3K47_15900, A0A2S4ZY70)
  an acyl phosphate + sn-glycerol 3-phosphate = a 1-acyl-sn-glycero-3-phosphate + phosphate [RHEA:34075]
Member: phosphate acyltransferase (EC 2.3.1.274). Genes: plsX (C3K47_13980, A0A2S4ZZY5)
  a fatty acyl-[ACP] + phosphate = an acyl phosphate + holo-[ACP] [RHEA:42292]

Pathway: phospholipid metabolism (lipid metabolism) in Solitalea longa.
